Organism: Magnetococcus marinus MC-1. Proteins placed by automatic annotation (unreviewed entries).

Member: anhydro-N-acetylmuramic acid kinase (EC 2.7.1.170). Genes: anmK (Mmc1_2334, A0LA41)
  1,6-anhydro-N-acetyl-beta-muramate + ATP + H2O = N-acetyl-D-muramate 6-phosphate + ADP + H(+) [RHEA:24952]
Member: UDP-N-acetylmuramate L-alanyl-gamma-D-glutamyl-meso-2,6-diaminoheptanedioate ligase (EC 6.3.2.45). Genes: mpl (Mmc1_0725, A0L5K3)
  UDP-N-acetyl-alpha-D-muramate + L-alanyl-gamma-D-glutamyl-meso-2,6-diaminopimelate + ATP = UDP-N-acetyl-alpha-D-muramoyl-L-alanyl-gamma-D-glutamyl-meso-2,6-diaminopimelate + ADP + phosphate + H(+) [RHEA:29563]

Pathway: peptidoglycan recycling (cell wall biogenesis) in Magnetococcus marinus MC-1.
